Organism: Latimeria chalumnae. Proteins placed by automatic annotation (unreviewed entries).

Sub-pathway: nicotinamide D-ribonucleotide from 5-phospho-alpha-D-ribose 1-diphosphate and nicotinamide
Step 1 of 1: nicotinamide phosphoribosyltransferase (EC 2.4.2.12). Genes: NAMPT1 (H3A5W9), NAMPT2 (H3AKX1)
  beta-nicotinamide D-ribonucleotide + diphosphate = 5-phospho-alpha-D-ribose 1-diphosphate + nicotinamide + H(+) [RHEA:16149]

Sub-pathway: nicotinate D-ribonucleotide from nicotinate
Step 1 of 1: nicotinate phosphoribosyltransferase (EC 6.3.4.21). Genes: NAPRT (H3A8S5)
  5-phospho-alpha-D-ribose 1-diphosphate + nicotinate + ATP + H2O = nicotinate beta-D-ribonucleotide + ADP + phosphate + diphosphate [RHEA:36163]

Sub-pathway: quinolinate from L-kynurenine
Step 1 of 3: kynurenine 3-monooxygenase (EC 1.14.13.9). Genes: KMO (H3AHP7)
  L-kynurenine + NADPH + O2 + H(+) = 3-hydroxy-L-kynurenine + NADP(+) + H2O [RHEA:20545]

Sub-pathway: nicotinate D-ribonucleotide from quinolinate
Step 1 of 1: nicotinate-nucleotide diphosphorylase (carboxylating) (EC 2.4.2.19). Genes: LOC102349042 (H2ZYP3)
  nicotinate beta-D-ribonucleotide + CO2 + diphosphate = quinolinate + 5-phospho-alpha-D-ribose 1-diphosphate + 2 H(+) [RHEA:12733]

Sub-pathway: deamido-NAD(+) from nicotinate D-ribonucleotide
Step 1 of 1: nicotinate-nucleotide adenylyltransferase (EC 2.7.7.18); nicotinamide-nucleotide adenylyltransferase (EC 2.7.7.1). Genes: NMNAT1 (H3A8I8), NMNAT3 (H3AD97)
  nicotinate beta-D-ribonucleotide + ATP + H(+) = deamido-NAD(+) + diphosphate [RHEA:22860]
  beta-nicotinamide D-ribonucleotide + ATP + H(+) = diphosphate + NAD(+) [RHEA:21360]

Sub-pathway: NAD(+) from deamido-NAD(+) (L-Gln route)
Step 1 of 1: NAD(+) synthase (glutamine-hydrolyzing) (EC 6.3.5.1). Genes: NADSYN1 (H3B705)
  deamido-NAD(+) + L-glutamine + ATP + H2O = L-glutamate + AMP + diphosphate + NAD(+) + H(+) [RHEA:24384]

Pathway: NAD(+) biosynthesis (cofactor biosynthesis) in Latimeria chalumnae.
